Organism: Fusarium graminearum PH-1. Proteins placed by automatic annotation (unreviewed entries).

Member: glycine hydroxymethyltransferase (EC 2.1.2.1). Genes: FGRAMPH1_01T19959 (I1RQE8), FGRAMPH1_01T06727 (I1RZM4), FGRAMPH1_01T09731 (V6RK96)
  (6R)-5,10-methylene-5,6,7,8-tetrahydrofolate + glycine + H2O = (6S)-5,6,7,8-tetrahydrofolate + L-serine [RHEA:15481]
Member: formate--tetrahydrofolate ligase (EC 6.3.4.3). Genes: FGRAMPH1_01T07687 (I1S0N3)
  (6S)-5,6,7,8-tetrahydrofolate + formate + ATP = (6R)-10-formyltetrahydrofolate + ADP + phosphate [RHEA:20221]
Other members. Genes: FGRAMPH1_01T24027 (I1RSK5), FGRAMPH1_01T26765 (A0A1C3YLI1)

Pathway: tetrahydrofolate interconversion (one-carbon metabolism) in Fusarium graminearum PH-1.
